Olfactory transduction - Neomonachus schauinslandi (Hawaiian monk seal) (part 1 of 2)
KEGG pathway nsu04740
Organism: Neomonachus schauinslandi (Hawaiian monk seal) (Eukaryotes > Animals > Mammals > Carnivora)
Genes are placed on KEGG's reference pathway by orthology. The organism may not use every step.
Class: Organismal Systems > Sensory system

[Interactions and regulation (reference wiring, genes placed by orthology)]
* 110570907 [OLFR] group (110570907 [OLFR], 110570908 [OLFR], 110571856 [OLFR], 110571868 [OLFR], 110573340 [OLFR], 110573343 [OLFR], 110573346 [OLFR], 110573347 [OLFR], 110573349 [OLFR], 110573351 [OLFR], 110573352 [OLFR], 110573353 [OLFR], 110573354 [OLFR], 110573356 [OLFR], 110573430 [OLFR], 110573431 [OLFR], 110573433 [OLFR], 110573434 [OLFR], 110573438 [OLFR], 110573439 [OLFR], 110573440 [OLFR], 110573441 [OLFR], 110573444 [OLFR], 110573445 [OLFR], 110573446 [OLFR], 110573447 [OLFR], 110573664 [OLFR], 110573666 [OLFR], 110573668 [OLFR], 110573740 [OLFR], 110574427 [OLFR], 110574448 [OLFR], 110574469 [OLFR], 110574471 [OLFR], 110574472 [OLFR], 110574480 [OLFR], 110574488 [OLFR], 110574508 [OLFR], 110574510 [OLFR], 110574511 [OLFR], 110574512 [OLFR], 110574515 [OLFR], 110574518 [OLFR], 110574520 [OLFR], 110574521 [OLFR], 110574523 [OLFR], 110574524 [OLFR], 110574526 [OLFR], 110574529 [OLFR], 110574530 [OLFR], 110574532 [OLFR], 110574536 [OLFR], 110574958 [OLFR], 110574960 [OLFR], 110574961 [OLFR], 110574962 [OLFR], 110575783 [OLFR], 110575784 [OLFR], 110575785 [OLFR], 110575786 [OLFR], 110575787 [OLFR], 110575788 [OLFR], 110575789 [OLFR], 110575790 [OLFR], 110575791 [OLFR], 110575792 [OLFR], 110575794 [OLFR], 110575796 [OLFR], 110575797 [OLFR], 110575798 [OLFR], 110575799 [OLFR], 110575800 [OLFR], 110575801 [OLFR], 110575802 [OLFR], 110575803 [OLFR], 110575805 [OLFR], 110575807 [OLFR], 110575808 [OLFR], 110575831 [OLFR], 110575832 [OLFR], 110575834 [OLFR], 110575837 [OLFR], 110575838 [OLFR], 110575849 [OLFR], 110575850 [OLFR], 110575851 [OLFR], 110575853 [OLFR], 110575855 [OLFR], 110575856 [OLFR], 110575858 [OLFR], 110575859 [OLFR], 110576003 [OLFR], 110576011 [OLFR], 110576091 [OLFR], 110576092 [OLFR], 110576093 [OLFR], 110576094 [OLFR], 110576095 [OLFR], 110576100 [OLFR], 110576101 [OLFR], 110576102 [OLFR], 110576104 [OLFR], 110576105 [OLFR], 110576106 [OLFR], 110576109 [OLFR], 110576110 [OLFR], 110576112 [OLFR], 110576114 [OLFR], 110576116 [OLFR], 110576118 [OLFR], 110576119 [OLFR], 110576121 [OLFR], 110576122 [OLFR], 110576123 [OLFR], 110576124 [OLFR], 110576125 [OLFR], 110576127 [OLFR], 110576128 [OLFR], 110576129 [OLFR], 110576132 [OLFR], 110576135 [OLFR], 110576137 [OLFR], 110576140 [OLFR], 110576141 [OLFR], 110576143 [OLFR], 110576146 [OLFR], 110576150 [OLFR], 110576151 [OLFR], 110576152 [OLFR], 110576154 [OLFR], 110576155 [OLFR], 110576159 [OLFR], 110576160 [OLFR], 110576402 [OLFR], 110576404 [OLFR], 110576407 [OLFR], 110576408 [OLFR], 110576410 [OLFR], 110576412 [OLFR], 110576413 [OLFR], 110576415 [OLFR], 110576417 [OLFR], 110576421 [OLFR], 110576422 [OLFR], 110576424 [OLFR], 110576425 [OLFR], 110576426 [OLFR], 110576428 [OLFR], 110576429 [OLFR], 110576431 [OLFR], 110576438 [OLFR], 110576442 [OLFR], 110576443 [OLFR], 110576446 [OLFR], 110576447 [OLFR], 110576448 [OLFR], 110576451 [OLFR], 110576458 [OLFR], 110576459 [OLFR], 110576464 [OLFR], 110576465 [OLFR], 110576468 [OLFR], 110576469 [OLFR], 110576470 [OLFR], 110576471 [OLFR], 110576472 [OLFR], 110576473 [OLFR], 110576475 [OLFR], 110576476 [OLFR], 110576477 [OLFR], 110576478 [OLFR], 110576480 [OLFR], 110576481 [OLFR], 110576482 [OLFR], 110576483 [OLFR], 110576484 [OLFR], 110576486 [OLFR], 110576488 [OLFR], 110576489 [OLFR], 110576492 [OLFR], 110576493 [OLFR], 110576496 [OLFR], 110576499 [OLFR], 110576500 [OLFR], 110576502 [OLFR], 110576504 [OLFR], 110576506 [OLFR], 110576509 [OLFR], 110576510 [OLFR], 110576532 [OLFR], 110576533 [OLFR], 110576534 [OLFR], 110576535 [OLFR], 110576536 [OLFR], 110576539 [OLFR], 110576547 [OLFR], 110576551 [OLFR], 110576552 [OLFR], 110576553 [OLFR], 110577417 [OLFR], 110577418 [OLFR], 110577419 [OLFR], 110577470 [OLFR], 110577471 [OLFR], 110577472 [OLFR], 110577473 [OLFR], 110577474 [OLFR], 110577475 [OLFR], 110577476 [OLFR], 110577479 [OLFR], 110577480 [OLFR], 110577481 [OLFR], 110577482 [OLFR], 110577483 [OLFR], 110577485 [OLFR], 110577486 [OLFR], 110577561 [OLFR], 110577710 [OLFR], 110577784 [OLFR], 110577785 [OLFR], 110577798 [OLFR], 110577799 [OLFR], 110577840 [OLFR], 110577855 [OLFR], 110578432 [OLFR], 110578433 [OLFR], 110578447 [OLFR], 110578449 [OLFR], 110578481 [OLFR], 110578792 [OLFR], 110579314 [OLFR], 110579498 [OLFR], 110579777 [OLFR], 110579989 [OLFR], 110580231 [OLFR], 110580235 [OLFR], 110580238 [OLFR], 110580240 [OLFR], 110580241 [OLFR], 110580243 [OLFR], 110580245 [OLFR], 110580249 [OLFR], 110580250 [OLFR], 110580257 [OLFR], 110580282 [OLFR], 110580601 [OLFR], 110581167 [OLFR], 110581168 [OLFR], 110581171 [OLFR], 110581174 [OLFR], 110581175 [OLFR], 110581176 [OLFR], 110581184 [OLFR], 110581185 [OLFR], 110581189 [OLFR], 110581192 [OLFR], 110581193 [OLFR], 110581196 [OLFR], 110581197 [OLFR], 110581198 [OLFR], 110581203 [OLFR], 110581204 [OLFR], 110581205 [OLFR], 110581208 [OLFR], 110581211 [OLFR], 110581511 [OLFR], 110581512 [OLFR], 110581513 [OLFR], 110581516 [OLFR], 110581597 [OLFR], 110581603 [OLFR], 110581612 [OLFR], 110581614 [OLFR], 110581619 [OLFR], 110581630 [OLFR], 110581664 [OLFR], 110581665 [OLFR], 110581668 [OLFR], 110581669 [OLFR], 110581670 [OLFR], 110581671 [OLFR], 110581673 [OLFR], 110581674 [OLFR], 110581675 [OLFR], 110581676 [OLFR], 110581679 [OLFR], 110581681 [OLFR], 110581682 [OLFR], 110581708 [OLFR], 110581711 [OLFR], 110581712 [OLFR], 110581732 [OLFR], 110581788 [OLFR], 110581805 [OLFR], 110582333 [OLFR], 110582351 [OLFR], 110582374 [OLFR], 110582389 [OLFR], 110582798 [OLFR], 110582807 [OLFR], 110582808 [OLFR], 110582850 [OLFR], 110582860 [OLFR], 110582901 [OLFR], 110582909 [OLFR], 110582934 [OLFR], 110582939 [OLFR], 110582949 [OLFR], 110582951 [OLFR], 110583032 [OLFR], 110583658 [OLFR], 110585220 [OLFR], 110585291 [OLFR], 110585299 [OLFR], 110585301 [OLFR], 110585302 [OLFR], 110585304 [OLFR], 110585306 [OLFR], 110585307 [OLFR], 110585308 [OLFR], 110585310 [OLFR], 110585312 [OLFR], 110585327 [OLFR], 110585331 [OLFR], 110585340 [OLFR], 110585349 [OLFR], 110585357 [OLFR], 110585358 [OLFR], 110585359 [OLFR], 110585369 [OLFR], 110585370 [OLFR], 110585372 [OLFR], 110585374 [OLFR], 110585382 [OLFR], 110585442 [OLFR], 110585450 [OLFR], 110585457 [OLFR], 110585509 [OLFR], 110585519 [OLFR], 110585521 [OLFR], 110585522 [OLFR], 110585524 [OLFR], 110585525 [OLFR], 110585526 [OLFR], 110585527 [OLFR], 110585528 [OLFR], 110585529 [OLFR], 110585532 [OLFR], 110585533 [OLFR], 110585535 [OLFR], 110585536 [OLFR], 110585537 [OLFR], 110585538 [OLFR], 110585541 [OLFR], 110585542 [OLFR], 110585544 [OLFR], 110585548 [OLFR], 110586070 [OLFR], 110586072 [OLFR], 110586074 [OLFR], 110586075 [OLFR], 110586170 [OLFR], 110586185 [OLFR], 110586188 [OLFR], 110586208 [OLFR], 110586215 [OLFR], 110586228 [OLFR], 110586269 [OLFR], 110586304 [OLFR], 110586313 [OLFR], 110586317 [OLFR], 110586320 [OLFR], 110586345 [OLFR], 110586362 [OLFR], 110586427 [OLFR], 110586429 [OLFR], 110586430 [OLFR], 110586431 [OLFR], 110586432 [OLFR], 110586433 [OLFR], 110586434 [OLFR], 110586435 [OLFR], 110586760 [OLFR], 110586868 [OLFR], 110586869 [OLFR], 110586870 [OLFR], 110586876 [OLFR], 110586962 [OLFR], 110586964 [OLFR], 110586965 [OLFR], 110587810 [OLFR], 110587811 [OLFR], 110589444 [OLFR], 110589626 [OLFR], 110589638 [OLFR], 110589651 [OLFR], 110593035 [OLFR], 110593062 [OLFR], 110593104 [OLFR], 110593144 [OLFR], 110593150 [OLFR], 110593194 [OLFR], 110593195 [OLFR], 110593196 [OLFR], 110593197 [OLFR], 110593205 [OLFR], 110593414 [OLFR], 110593428 [OLFR], 110593452 [OLFR], 110593457 [OLFR], 110593458 [OLFR], 110593474 [OLFR], 110593478 [OLFR], 110593568 [OLFR], 110593569 [OLFR], 110593570 [OLFR], 110593571 [OLFR], 110593574 [OLFR], 110593575 [OLFR], 110593577 [OLFR], 110593578 [OLFR], 110593618 [OLFR], 110593627 [OLFR], 110593638 [OLFR], 110593800 [OLFR], 110593801 [OLFR], 110593802 [OLFR], 110593804 [OLFR], 110593805 [OLFR], 110593807 [OLFR], 110593873 [OLFR], 110593924 [OLFR], 110594009 [OLFR], 110594037 [OLFR], 110594038 [OLFR], 110594039 [OLFR], 110594052 [OLFR], 123323419 [OLFR], 123323424 [OLFR], 123323599 [OLFR], 123323601 [OLFR], 123323606 [OLFR], 123323675 [OLFR], 123323790 [OLFR], 123323835 [OLFR], 123323844 [OLFR], 123323845 [OLFR], 123323848 [OLFR], 123323875 [OLFR], 123323876 [OLFR], 123323885 [OLFR], 123323901 [OLFR], 123323907 [OLFR], 123323929 [OLFR], 123323952 [OLFR], 123323953 [OLFR], 123323971 [OLFR], 123323980 [OLFR], 123323993 [OLFR], 123324003 [OLFR], 123324025 [OLFR], 123324028 [OLFR], 123324064 [OLFR], 123325297 [OLFR], 123325300 [OLFR], 123325301 [OLFR], 123325305 [OLFR], 123325497 [OLFR], 123325498 [OLFR], 123325523 [OLFR], 123325581 [OLFR], 123326184 [OLFR], 123326190 [OLFR], 123326199 [OLFR], 123326205 [OLFR], 123326208 [OLFR], 123326212 [OLFR], 123326216 [OLFR], 123326227 [OLFR], 123326233 [OLFR], 123326387 [OLFR], 123326388 [OLFR], 123326501 [OLFR]) activates GNAL group (GNAL, GNB1, GNG7, 110588033 [GNG13], 123323680 [GNG13]).
* GNAL group activates ADCY3.
* ADCY3 activates 3',5'-Cyclic AMP.
* 3',5'-Cyclic AMP activates CNGA2/CNGA4/CNGB1.
* Calcium cation activates ANO2.
* Calcium cation activates NCALD by binding.
* NCALD activates GUCY2D/110593412 [GUCY2D_E].
* GUCY2D/110593412 [GUCY2D_E] activates 3',5'-Cyclic GMP.
* 3',5'-Cyclic GMP activates PRKG1/PRKG2 and CNGA3.
* GRK2/GRK3 inhibits 110570907 [OLFR] group by phosphorylation.
* 3',5'-Cyclic AMP activates PRKACB/PRKACA.
* PRKACB/PRKACA inhibits 110570907 [OLFR] group by phosphorylation.
* ARRB2/ARRB1 inhibits 110570907 [OLFR] group by phosphorylation.
* RGS2 inhibits ADCY3.
* 3',5'-Cyclic GMP activates PDE2A.
* Calcium cation activates CALM1 group (CALM1, CALM3, CALML6, CALML4, CALML5, CALM2, 110580773 [CALM], 110586587 [CALM], 110592076 [CALM], 110592156 [CALM], 110592210 [CALM]) by binding.
* CALM1 group inhibits CNGA2/CNGA4/CNGB1.
* CALM1 group activates CAMK2D group (CAMK2D, CAMK2A, CAMK2G, CAMK2B) and PDE1B/PDE1C/PDE1A.
* CAMK2D group inhibits ADCY3 by phosphorylation.

[Genes]
* GRK2 (110576028): beta-adrenergic receptor kinase 1 isoform X1 [K00910; EC 2.7.11.15]
* GRK3 (110592467): beta-adrenergic receptor kinase 2 [K00910; EC 2.7.11.15]
* CALM1 (110571658): calmodulin-1 [K02183]
* CALM3 (110572919): calmodulin-3 [K02183]
* CALML6 (110575336): calmodulin-like protein 6 [K02183]
* 110580773: calmodulin-A-like [K02183]
* CALML4 (110583920): LOW QUALITY PROTEIN: calmodulin-like protein 4 [K02183]
* CALML5 (110586535): calmodulin-like protein 5 [K02183]
* 110586587: calmodulin-like protein 3 [K02183]
* CALM2 (110590483): calmodulin-2 isoform X1 [K02183]
* 110592076: calmodulin-1-like [K02183]
* 110592156: calmodulin-like [K02183]
* 110592210: calmodulin-1-like [K02183]
* 110570907: olfactory receptor 6B2 [K04257]
* 110570908: olfactory receptor 12-like [K04257]
* 110571856: LOW QUALITY PROTEIN: olfactory receptor 1F12-like [K04257]
* 110571868: olfactory receptor 10AC1-like [K04257]
* 110573340: LOW QUALITY PROTEIN: olfactory receptor 10J5 [K04257]
* 110573343: LOW QUALITY PROTEIN: olfactory receptor 10J1-like [K04257]
* 110573346: olfactory receptor 6N2-like [K04257]
* 110573347: LOW QUALITY PROTEIN: olfactory receptor 6K6 [K04257]
* 110573349: olfactory receptor 6K3-like [K04257]
* 110573351: olfactory receptor 10Z1 [K04257]
* 110573352: olfactory receptor 10X1 [K04257]
* 110573353: olfactory receptor 10R2-like [K04257]
* 110573354: LOW QUALITY PROTEIN: olfactory receptor 10R2-like [K04257]
* 110573356: LOW QUALITY PROTEIN: olfactory receptor 10K2-like [K04257]
* 110573430: LOW QUALITY PROTEIN: olfactory receptor 10J4-like [K04257]
* 110573431: olfactory receptor 10J1-like [K04257]
* 110573433: LOW QUALITY PROTEIN: olfactory receptor 10J3-like [K04257]
* 110573434: olfactory receptor 10J1-like [K04257]
* 110573438: olfactory receptor 6N2 [K04257]
* 110573439: olfactory receptor 6N1 [K04257]
* 110573440: LOW QUALITY PROTEIN: olfactory receptor 6K3 [K04257]
* 110573441: LOW QUALITY PROTEIN: olfactory receptor 6K2 [K04257]
* 110573444: olfactory receptor 6P1 [K04257]
* 110573445: LOW QUALITY PROTEIN: olfactory receptor 6Y1 [K04257]
* 110573446: olfactory receptor 10K1 [K04257]
* 110573447: olfactory receptor 10T2 [K04257]
* 110573664: LOW QUALITY PROTEIN: olfactory receptor 5V1-like [K04257]
* 110573666: olfactory receptor 5-like [K04257]
* 110573668: olfactory receptor 10A7-like [K04257]
* 110573740: olfactory receptor 5 [K04257]
* 110574427: LOW QUALITY PROTEIN: olfactory receptor 1D2-like [K04257]
* 110574448: olfactory receptor 10V1-like [K04257]
* 110574469: olfactory receptor 10H2-like [K04257]
* 110574471: olfactory receptor 10H1-like [K04257]
* 110574472: olfactory receptor 10H1 [K04257]
* 110574480: LOW QUALITY PROTEIN: olfactory receptor 1I1 [K04257]
* 110574488: olfactory receptor 7A5-like [K04257]
* 110574508: LOW QUALITY PROTEIN: olfactory receptor 1361-like [K04257]
* 110574510: olfactory receptor 10T2-like [K04257]
* 110574511: olfactory receptor 7C2-like [K04257]
* 110574512: olfactory receptor-like protein OLF4 [K04257]
* 110574515: olfactory receptor-like protein OLF4 [K04257]
* 110574518: olfactory receptor 7A10-like [K04257]
* 110574520: olfactory receptor 7C1-like [K04257]
* 110574521: olfactory receptor-like protein OLF4 [K04257]
* 110574523: olfactory receptor-like protein OLF4 [K04257]
* 110574524: olfactory receptor-like protein OLF4 [K04257]
* 110574526: olfactory receptor 7A17-like [K04257]
* 110574529: olfactory receptor 7A10-like [K04257]
* 110574530: olfactory receptor-like protein OLF4 [K04257]
* 110574532: olfactory receptor 7A5-like [K04257]
* 110574536: olfactory receptor 7A17-like [K04257]
* 110574958: olfactory receptor 2A12-like [K04257]
* 110574960: LOW QUALITY PROTEIN: olfactory receptor 13-like [K04257]
* 110574961: olfactory receptor 2A12-like [K04257]
* 110574962: LOW QUALITY PROTEIN: olfactory receptor 2A12-like [K04257]
* 110575783: olfactory receptor 4A47 [K04257]
* 110575784: olfactory receptor 4A15-like [K04257]
* 110575785: olfactory receptor 4A15-like [K04257]
* 110575786: olfactory receptor 4C16-like [K04257]
* 110575787: olfactory receptor 4P4-like [K04257]
* 110575788: olfactory receptor 4C11 [K04257]
* 110575789: LOW QUALITY PROTEIN: olfactory receptor 4C46-like [K04257]
* 110575790: olfactory receptor 4S2 [K04257]
* 110575791: olfactory receptor 4C11 [K04257]
* 110575792: olfactory receptor 4C46-like [K04257]
* 110575794: olfactory receptor 5D18-like [K04257]
* 110575796: LOW QUALITY PROTEIN: olfactory receptor 5D18-like [K04257]
* 110575797: LOW QUALITY PROTEIN: olfactory receptor-like protein OLF2 [K04257]
* 110575798: olfactory receptor 10AG1-like [K04257]
* 110575799: LOW QUALITY PROTEIN: olfactory receptor 10AG1-like [K04257]
* 110575800: olfactory receptor 5F1 [K04257]
* 110575801: olfactory receptor 1052-like [K04257]
* 110575802: LOW QUALITY PROTEIN: olfactory receptor 8K3-like [K04257]
* 110575803: LOW QUALITY PROTEIN: olfactory receptor 5AP2-like [K04257]
* 110575805: olfactory receptor 2G3-like [K04257]
* 110575807: olfactory receptor 1013-like [K04257]
* 110575808: LOW QUALITY PROTEIN: olfactory receptor 1009-like [K04257]
* 110575831: olfactory receptor 9I1-like [K04257]
* 110575832: LOW QUALITY PROTEIN: olfactory receptor 9I1-like [K04257]
* 110575834: olfactory receptor 5B12-like [K04257]
* 110575837: LOW QUALITY PROTEIN: olfactory receptor 5B2-like [K04257]
* 110575838: LOW QUALITY PROTEIN: olfactory receptor 5B12-like [K04257]
* 110575849: olfactory receptor 5AN1 [K04257]
* 110575850: olfactory receptor 5A2 [K04257]
* 110575851: olfactory receptor 4D6 [K04257]
* 110575853: olfactory receptor 4D10 [K04257]
* 110575855: olfactory receptor 4D11 [K04257]
* 110575856: olfactory receptor 4D9 [K04257]
* 110575858: olfactory receptor 10V1 [K04257]
* 110575859: olfactory receptor 10V1-like [K04257]
* 110576003: olfactory receptor 13H1-like [K04257]
* 110576011: LOW QUALITY PROTEIN: olfactory receptor 10A4-like [K04257]
* 110576091: olfactory receptor 4C12-like [K04257]
* 110576092: olfactory receptor 4A15-like [K04257]
* 110576093: olfactory receptor 4P4-like [K04257]
* 110576094: olfactory receptor 4P4-like [K04257]
* 110576095: LOW QUALITY PROTEIN: olfactory receptor 4P4-like [K04257]
* 110576100: olfactory receptor 4P4-like [K04257]
* 110576101: olfactory receptor 4P4-like [K04257]
* 110576102: olfactory receptor 4P4-like [K04257]
* 110576104: olfactory receptor 5D14 [K04257]
* 110576105: olfactory receptor 5L1-like [K04257]
* 110576106: LOW QUALITY PROTEIN: olfactory receptor 5W2-like [K04257]
* 110576109: olfactory receptor 5W2-like [K04257]
* 110576110: LOW QUALITY PROTEIN: olfactory receptor-like protein OLF1 [K04257]
* 110576112: LOW QUALITY PROTEIN: olfactory receptor 10AG1-like [K04257]
* 110576114: olfactory receptor 1094-like [K04257]
* 110576116: olfactory receptor 5AS1 [K04257]
* 110576118: LOW QUALITY PROTEIN: olfactory receptor 8I2-like [K04257]
* 110576119: LOW QUALITY PROTEIN: olfactory receptor 8H1-like [K04257]
* 110576121: olfactory receptor 5T2-like [K04257]
* 110576122: olfactory receptor 8K3-like [K04257]
* 110576123: olfactory receptor 5M11 [K04257]
* 110576124: olfactory receptor 5M11-like [K04257]
* 110576125: LOW QUALITY PROTEIN: olfactory receptor 1019-like [K04257]
* 110576127: olfactory receptor 1013-like [K04257]
* 110576128: LOW QUALITY PROTEIN: olfactory receptor 1009-like [K04257]
* 110576129: LOW QUALITY PROTEIN: olfactory receptor 1002-like [K04257]
* 110576132: olfactory receptor 5G3-like [K04257]
* 110576135: LOW QUALITY PROTEIN: olfactory receptor 1052-like [K04257]
* 110576137: olfactory receptor 6Q1 [K04257]
* 110576140: LOW QUALITY PROTEIN: olfactory receptor 1S1 [K04257]
* 110576141: olfactory receptor 10Q1 [K04257]
* 110576143: LOW QUALITY PROTEIN: olfactory receptor 10W1 [K04257]
* 110576146: LOW QUALITY PROTEIN: olfactory receptor 5B21 [K04257]
* 110576150: olfactory receptor 5A1-like [K04257]
* 110576151: LOW QUALITY PROTEIN: olfactory receptor 1440-like [K04257]
* 110576152: LOW QUALITY PROTEIN: olfactory receptor 5A1 [K04257]
* 110576154: olfactory receptor 4D9-like [K04257]
* 110576155: olfactory receptor 4D9-like [K04257]
* 110576159: olfactory receptor 10V1-like [K04257]
* 110576160: olfactory receptor 10V1-like [K04257]
* 110576402: olfactory receptor 51F2-like [K04257]
* 110576404: LOW QUALITY PROTEIN: olfactory receptor 51F2-like [K04257]
* 110576407: olfactory receptor 51F1-like [K04257]
* 110576408: LOW QUALITY PROTEIN: olfactory receptor 51F1 [K04257]
* 110576410: LOW QUALITY PROTEIN: olfactory receptor 51A7-like [K04257]
* 110576412: olfactory receptor 52A1-like [K04257]
* 110576413: olfactory receptor 52K1-like [K04257]
* 110576415: olfactory receptor 52M1-like [K04257]
* 110576417: olfactory receptor 51G1-like [K04257]
* 110576421: LOW QUALITY PROTEIN: olfactory receptor 51V1-like [K04257]
* 110576422: olfactory receptor 52A1-like [K04257]
* 110576424: LOW QUALITY PROTEIN: olfactory receptor 52Z1-like [K04257]
* 110576425: olfactory receptor 13H1-like [K04257]
* 110576426: LOW QUALITY PROTEIN: olfactory receptor 51V1 [K04257]
* 110576428: olfactory receptor 51B2-like [K04257]
* 110576429: LOW QUALITY PROTEIN: olfactory receptor 51Q1 [K04257]
* 110576431: LOW QUALITY PROTEIN: olfactory receptor 52D1 [K04257]
* 110576438: LOW QUALITY PROTEIN: olfactory receptor 52B6 [K04257]
* 110576442: olfactory receptor 52E4-like [K04257]
* 110576443: olfactory receptor 52N4 [K04257]
* 110576446: olfactory receptor 56A3-like [K04257]
* 110576447: LOW QUALITY PROTEIN: olfactory receptor 56B4-like [K04257]
* 110576448: LOW QUALITY PROTEIN: olfactory receptor 52W1 [K04257]
* 110576451: olfactory receptor 6-like [K04257]
* 110576458: olfactory receptor 481 [K04257]
* 110576459: LOW QUALITY PROTEIN: olfactory receptor 10T2-like [K04257]
* 110576464: olfactory receptor 51D1 [K04257]
* 110576465: olfactory receptor 51E1 [K04257]
* 110576468: olfactory receptor 51E2 [K04257]
* 110576469: olfactory receptor 52R1 [K04257]
* 110576470: LOW QUALITY PROTEIN: olfactory receptor 51F2 [K04257]
* 110576471: olfactory receptor 51S1 [K04257]
* 110576472: olfactory receptor 51H1-like [K04257]
* 110576473: olfactory receptor 1030-like [K04257]
* 110576475: olfactory receptor 51T1 [K04257]
* 110576476: LOW QUALITY PROTEIN: olfactory receptor 51A7 [K04257]
* 110576477: olfactory receptor 52J3-like [K04257]
* 110576478: olfactory receptor 52E2-like [K04257]
* 110576480: LOW QUALITY PROTEIN: olfactory receptor 51A7-like [K04257]
* 110576481: olfactory receptor 52J3 [K04257]
* 110576482: LOW QUALITY PROTEIN: olfactory receptor 52J3-like [K04257]
* 110576483: olfactory receptor 52A5-like [K04257]
* 110576484: LOW QUALITY PROTEIN: olfactory receptor 51L1-like [K04257]
* 110576486: olfactory receptor 51V1-like [K04257]
* 110576488: olfactory receptor 52A5-like [K04257]
* 110576489: olfactory receptor 52A1 [K04257]
